Organism: Actinomycetospora corticicola. Proteins placed by automatic annotation (unreviewed entries).

Member: ethanolamine ammonia-lyase (EC 4.3.1.7). Genes: eutB (BJ983_005871, A0A7Y9E1Z4), eutC (BJ983_005872, A0A7Y9E2K4)
  ethanolamine = acetaldehyde + NH4(+) [RHEA:15313]

Pathway: ethanolamine degradation (amine and polyamine degradation) in Actinomycetospora corticicola.
